Murein Recycling in Vibrio panuliri CAIM 703
Subsystem of EMBL GEMs Vibrio panuliri CAIM 703, a genome-scale metabolic model of Vibrio panuliri CAIM 703. It holds 31 reactions and 27 genes.
The model file names no subsystems; reactions are grouped by the subsystem or pathway that their identifiers have in BiGG, VMH, KEGG or MetaCyc, so a group may be only a fragment of its pathway.

reaction | equation | compartment | EC | gene rule | PMID
ALAGLUE: L-alanyl-gamma-glutamate epimerase | L-alanine-D-glutamate <=> L-alanine-L-glutamate | cytosol | 5.1.1.20 | - | -
LALGP: L-alanyl-gamma-L-glutamate peptidase | L-alanine-L-glutamate + H2O => L-Alanine + L-Glutamate | cytosol | 3.4.13.18 | WP_075706850.1 | -
MDDEP2pp: Murein D,D-endopeptidase (murein3px4p) (periplasm) | H2O + Two disacharide linked murein units, tripeptide crosslinked tetrapeptide (A2pm->D-ala) (middle of chain) => Two linked disacharide tetrapeptide and tripeptide murein units (uncrosslinked, middle of chain) | periplasm | - | WP_075709882.1 or WP_075710061.1 | -
MLTGY2pp: Murein lytic transglycosylase (murein4p3p) (periplasm) | Two linked disacharide tetrapeptide and tripeptide murein units (uncrosslinked, middle of chain) => N-Acetyl-D-glucosamine(anhydrous)N-Acetylmuramyl-tripeptide + N-Acetyl-D-glucosamine(anhydrous)N-Acetylmuramyl-tetrapeptide | periplasm | - | WP_075706331.1 or WP_075706345.1 or WP_075706918.1 or WP_075708384.1 or WP_075709749.1 or WP_075710993.1 | -
AGM3PApp: N-Acetyl-D-glucosamine(anhydrous)N-Acetylmuramyl-tripeptide amidase (periplasm) | N-Acetyl-D-glucosamine(anhydrous)N-Acetylmuramyl-tripeptide + H2O => L-alanine-D-glutamate-meso-2,6-diaminoheptanedioate + N-Acetyl-D-glucosamine(anhydrous)N-Acetylmuramic acid | periplasm | - | WP_075709680.1 | -
3PEPTabcpp: Tripeptide (LalaDgluMdap) transport via ABC system (periplasm) | ATP [cytosol] + H2O [cytosol] + L-alanine-D-glutamate-meso-2,6-diaminoheptanedioate [periplasm] => L-alanine-D-glutamate-meso-2,6-diaminoheptanedioate [cytosol] + ADP [cytosol] + H+ [cytosol] + Phosphate [cytosol] | several | - | WP_075708010.1 and WP_075708012.1 and WP_075708014.1 and WP_075708633.1 and WP_075708635.1 | -
UM3PL: UDP-N-acetylmuramate:L-alanyl-gamma-D-glutamyl-meso-diaminopimelate ligase | L-alanine-D-glutamate-meso-2,6-diaminoheptanedioate + ATP + UDP-N-acetylmuramate => ADP + H+ + Phosphate + UDP-N-acetylmuramoyl-L-alanyl-D-gamma-glutamyl-meso-2,6-diaminopimelate | cytosol | - | WP_075708932.1 | -
AGMt2pp: GlcNAc-anhMurNAc transport in via proton symport (periplasm) | N-Acetyl-D-glucosamine(anhydrous)N-Acetylmuramic acid [periplasm] + H+ [periplasm] => N-Acetyl-D-glucosamine(anhydrous)N-Acetylmuramic acid [cytosol] + H+ [cytosol] | several | - | WP_075706811.1 | -
AGMH: N-Acetyl-D-glucosamine(anhydrous)N-Acetylmuramyl beta -1,4-N-acetylglucosaminidase | N-Acetyl-D-glucosamine(anhydrous)N-Acetylmuramic acid + H2O => N-Acetyl-D-glucosamine + 1,6-anhydrous-N-Acetylmuramate | cytosol | - | WP_075711010.1 | -
ACGAMK: N-acetylglucosamine kinase | N-Acetyl-D-glucosamine + ATP => N-Acetyl-D-glucosamine 6-phosphate + ADP + H+ | cytosol | 2.7.1.59 | WP_075709544.1 | -
ANHMK: 1,6-anhydrous-N-Acetylmuramate kinase | 1,6-anhydrous-N-Acetylmuramate + ATP + H2O => N-acetylmuramate 6-phosphate + ADP + H+ | cytosol | - | WP_075711011.1 | -
AGM3Pt2pp: GlcNAc-anhMurNAc tripeptide transport in via proton symport (periplasm) | N-Acetyl-D-glucosamine(anhydrous)N-Acetylmuramyl-tripeptide [periplasm] + H+ [periplasm] => N-Acetyl-D-glucosamine(anhydrous)N-Acetylmuramyl-tripeptide [cytosol] + H+ [cytosol] | several | - | WP_075706811.1 | -
AGM3PA: N-Acetyl-D-glucosamine(anhydrous)N-Acetylmuramyl-tripeptide amidase | N-Acetyl-D-glucosamine(anhydrous)N-Acetylmuramyl-tripeptide + H2O => L-alanine-D-glutamate-meso-2,6-diaminoheptanedioate + N-Acetyl-D-glucosamine(anhydrous)N-Acetylmuramic acid | cytosol | - | WP_075709829.1 | -
AGM3PH: N-Acetyl-D-glucosamine(anhydrous)N-Acetylmuramyl-tripeptide beta -1,4-N-acetylglucosaminidase | N-Acetyl-D-glucosamine(anhydrous)N-Acetylmuramyl-tripeptide + H2O => N-Acetyl-D-glucosamine + 1,6-anhydrous-N-Acetylmuramyl-tripeptide | cytosol | - | WP_075711010.1 | -
AM3PA: Anhydrous-N-Acetylmuramyl-tripeptide amidase | 1,6-anhydrous-N-Acetylmuramyl-tripeptide + H2O => L-alanine-D-glutamate-meso-2,6-diaminoheptanedioate + 1,6-anhydrous-N-Acetylmuramate | cytosol | - | WP_075709829.1 | -
AGM4PApp: N-Acetyl-D-glucosamine(anhydrous)N-Acetylmuramyl-tetrapeptide amidase (periplasm) | N-Acetyl-D-glucosamine(anhydrous)N-Acetylmuramyl-tetrapeptide + H2O => L-alanine-D-glutamate-meso-2,6-diaminoheptanedioate-D-alanine + N-Acetyl-D-glucosamine(anhydrous)N-Acetylmuramic acid | periplasm | - | WP_075709680.1 | -
4PEPTabcpp: Tetrapeptide (LalaDgluMdapDala) transport via ABC system (periplasm) | ATP [cytosol] + H2O [cytosol] + L-alanine-D-glutamate-meso-2,6-diaminoheptanedioate-D-alanine [periplasm] => L-alanine-D-glutamate-meso-2,6-diaminoheptanedioate-D-alanine [cytosol] + ADP [cytosol] + H+ [cytosol] + Phosphate [cytosol] | several | - | WP_075708010.1 and WP_075708012.1 and WP_075708014.1 and WP_075708633.1 and WP_075708635.1 | -
UM4PL: UDP-N-acetylmuramate:L-alanyl-gamma-D-glutamyl-meso-diaminopimelate-D-alanine ligase | L-alanine-D-glutamate-meso-2,6-diaminoheptanedioate-D-alanine + ATP + UDP-N-acetylmuramate => ADP + H+ + Phosphate + UDP-N-acetylmuramoyl-L-alanyl-D-gamma-glutamyl-meso-2,6-diaminopimelate-D-alanine | cytosol | - | WP_075708932.1 | -
UM4PCP: UDP-N-acetylmuramoyl-L-alanyl-D-gamma-glutamyl-meso-2,6-diaminopimelate-D-alanine L,D-carboxypeptidase | H2O + UDP-N-acetylmuramoyl-L-alanyl-D-gamma-glutamyl-meso-2,6-diaminopimelate-D-alanine => D-Alanine + UDP-N-acetylmuramoyl-L-alanyl-D-gamma-glutamyl-meso-2,6-diaminopimelate | cytosol | - | - | -
AGM4Pt2pp: GlcNAc-anhMurNAc tetrapeptide transport in via proton symport (periplasm) | N-Acetyl-D-glucosamine(anhydrous)N-Acetylmuramyl-tetrapeptide [periplasm] + H+ [periplasm] => N-Acetyl-D-glucosamine(anhydrous)N-Acetylmuramyl-tetrapeptide [cytosol] + H+ [cytosol] | several | - | WP_075706811.1 | -
AGM4PA: N-Acetyl-D-glucosamine(anhydrous)N-Acetylmuramyl-tetrapeptide amidase | N-Acetyl-D-glucosamine(anhydrous)N-Acetylmuramyl-tetrapeptide + H2O => L-alanine-D-glutamate-meso-2,6-diaminoheptanedioate-D-alanine + N-Acetyl-D-glucosamine(anhydrous)N-Acetylmuramic acid | cytosol | - | WP_075709829.1 | -
AGM4PH: N-Acetyl-D-glucosamine(anhydrous)N-Acetylmuramyl-tetrapeptide beta -1,4-N-acetylglucosaminidase | N-Acetyl-D-glucosamine(anhydrous)N-Acetylmuramyl-tetrapeptide + H2O => N-Acetyl-D-glucosamine + 1,6-anhydrous-N-Acetylmuramyl-tetrapeptide | cytosol | - | WP_075711010.1 | -
AM4PA: Anhydrous-N-Acetylmuramyl-tetrapeptide amidase | 1,6-anhydrous-N-Acetylmuramyl-tetrapeptide + H2O => L-alanine-D-glutamate-meso-2,6-diaminoheptanedioate-D-alanine + 1,6-anhydrous-N-Acetylmuramate | cytosol | - | WP_075709829.1 | -
MDDEP3pp: Murein D,D-endopeptidase (murein5px4p) (periplasm) | H2O + Two disacharide linked murein units, pentapeptide crosslinked tetrapeptide (A2pm->D-ala) (middle of chain) => Two linked disacharide pentapeptide and tetrapeptide murein units (uncrosslinked, middle of chain) | periplasm | - | WP_075709882.1 or WP_075710061.1 | -
MDDEP4pp: Murein D,D-endopeptidase (murein4px4px4p) (periplasm) | H2O + Three disacharide linked murein units (tetrapeptide crosslinked tetrapeptide (A2pm->D-ala) & tetrapeptide corsslinked tetrapeptide (A2pm->D-ala)) (middle of chain) => Three disacharide linked murein units (tetrapeptide crosslinked tetrapeptide (A2pm->D-ala), one uncrosslinked tetrapaptide) (middle of chain) | periplasm | - | WP_075709882.1 or WP_075710061.1 | -
MLTGY4pp: Murein lytic transglycosylase (murein4px4p4p) (periplasm) | Three disacharide linked murein units (tetrapeptide crosslinked tetrapeptide (A2pm->D-ala), one uncrosslinked tetrapaptide) (middle of chain) => N-Acetyl-D-glucosamine(anhydrous)N-Acetylmuramyl-tetrapeptide + Two disacharide linked murein units, tetrapeptide corsslinked tetrapeptide (A2pm->D-ala) (middle of chain) | periplasm | - | WP_075706331.1 or WP_075706345.1 or WP_075706918.1 or WP_075708384.1 or WP_075709749.1 or WP_075710993.1 | -
MDDEP1pp: Murein D,D-endopeptidase (murein4px4p) (periplasm) | H2O + Two disacharide linked murein units, tetrapeptide corsslinked tetrapeptide (A2pm->D-ala) (middle of chain) => Two linked disacharide tetrapeptide murein units (uncrosslinked, middle of chain) | periplasm | - | WP_075709882.1 or WP_075710061.1 | -
MLTGY1pp: Murein lytic transglycosylase (murein4p4p) (periplasm) | Two linked disacharide tetrapeptide murein units (uncrosslinked, middle of chain) => 2 N-Acetyl-D-glucosamine(anhydrous)N-Acetylmuramyl-tetrapeptide | periplasm | - | WP_075706331.1 or WP_075706345.1 or WP_075706918.1 or WP_075708384.1 or WP_075709749.1 or WP_075710993.1 | -
MLDEP1pp: Murein L,D-endopeptidase (murein3px3p) (periplasm) | H2O + Two disacharide linked murein units, tripeptide crosslinked tripeptide (A2pm->A2pm) (middle of chain) => Two linked disacharide tripeptide murein units (uncrosslinked, middle of chain) | periplasm | - | WP_075705714.1 or WP_075708209.1 or WP_075708671.1 or WP_075709041.1 or WP_075710999.1 or WP_083626328.1 | -
MLTGY3pp: Murein lytic transglycosylase (murein3p3p) (periplasm) | Two linked disacharide tripeptide murein units (uncrosslinked, middle of chain) => 2 N-Acetyl-D-glucosamine(anhydrous)N-Acetylmuramyl-tripeptide | periplasm | - | WP_075706331.1 or WP_075706345.1 or WP_075706918.1 or WP_075708384.1 or WP_075709749.1 or WP_075710993.1 | -
MLDEP2pp: Murein L,D-endopeptidase (murein5px3p) (periplasm) | H2O + Two disacharide linked murein units, pentapeptide corsslinked tripeptide (A2pm->A2pm) (middle of chain) => Two linked disacharide pentapeptide and tripeptide murein units (uncrosslinked, middle of chain) | periplasm | - | WP_075705714.1 or WP_075708209.1 or WP_075708671.1 or WP_075709041.1 or WP_075710999.1 or WP_083626328.1 | -